L-proline biosynthesis in Leptospira tipperaryensis

Class: Amino-acid biosynthesis. Proteins placed by automatic annotation (unreviewed entries).

Sub-pathway: L-glutamate 5-semialdehyde from L-glutamate
Step 1 of 2: glutamate 5-kinase (EC 2.7.2.11). Genes: proB (A0128_14415, A0A1D7UZB3)
  L-glutamate + ATP = L-glutamyl 5-phosphate + ADP [RHEA:14877]
Step 2 of 2: glutamate-5-semialdehyde dehydrogenase (EC 1.2.1.41). Genes: proA (A0128_14420, A0A1D7UZC3)
  L-glutamate 5-semialdehyde + phosphate + NADP(+) = L-glutamyl 5-phosphate + NADPH + H(+) [RHEA:19541]

Sub-pathway: L-proline from L-glutamate 5-semialdehyde
Step 1 of 1: pyrroline-5-carboxylate reductase (EC 1.5.1.2). Genes: proC (A0128_12470, A0A1D7UYD7)
  L-proline + NAD(+) = (S)-1-pyrroline-5-carboxylate + NADH + 2 H(+) [RHEA:14105]
  L-proline + NADP(+) = (S)-1-pyrroline-5-carboxylate + NADPH + 2 H(+) [RHEA:14109]

Not placed at a step:
Other members. Genes: rocD (A0128_19155, A0A1D7V1P8)
